Pyridoxal 5'-phosphate salvage in Luteimonas wenzhouensis

Class: Cofactor metabolism. Proteins placed by automatic annotation (unreviewed entries).

Sub-pathway: pyridoxal 5'-phosphate from pyridoxine 5'-phosphate
Step 1 of 1: pyridoxal 5'-phosphate synthase (EC 1.4.3.5). Genes: pdxH (FQY79_06195, A0A5C5U377)
  pyridoxine 5'-phosphate + O2 = pyridoxal 5'-phosphate + H2O2 [RHEA:15149]
  pyridoxamine 5'-phosphate + O2 + H2O = pyridoxal 5'-phosphate + H2O2 + NH4(+) [RHEA:15817]
